Gluconeogenesis in Salipiger abyssi

Class: Carbohydrate biosynthesis. Proteins placed by automatic annotation (unreviewed entries).

Member: glucose-6-phosphate isomerase (EC 5.3.1.9). Genes: pgi (Ga0080574_TMP4000, A0A1P8UY62)
  alpha-D-glucose 6-phosphate = beta-D-fructose 6-phosphate [RHEA:11816]
Member: triose-phosphate isomerase (EC 5.3.1.1). Genes: tpiA (Ga0080574_TMP3950, A0A1P8UY05)
  D-glyceraldehyde 3-phosphate = dihydroxyacetone phosphate [RHEA:18585]
Member: phosphoenolpyruvate carboxykinase (ATP) (EC 4.1.1.49). Genes: pckA (Ga0080574_TMP3049, A0A1P8UVI0)
  oxaloacetate + ATP = phosphoenolpyruvate + ADP + CO2 [RHEA:18617]
Member: pyruvate carboxylase (EC 6.4.1.1). Genes: Ga0080574_TMP1364 (A0A1P8UQU0)
  hydrogencarbonate + pyruvate + ATP = oxaloacetate + ADP + phosphate + H(+) [RHEA:20844]
